# Protein homeostasis

Organism: Chara braunii
Source: MapMan bin assignment (PLAZA 5.0)

Protein homeostasis > protein quality control (73):
CBR_g67427, CBR_g57858, CBR_g48470, CBR_g51500, CBR_g60132, CBR_g23847, CBR_g53935, CBR_g16829, CBR_g9124, CBR_g38983, CBR_g32064, CBR_g67425, CBR_g48468, CBR_g30800, CBR_g12711, CBR_g50001, CBR_g40972, CBR_g8918, CBR_g29268, CBR_g3171, CBR_g6744, CBR_g75913, CBR_g8919, CBR_g23606, CBR_g8635,
CBR_g39261, CBR_g6535, CBR_g23148, CBR_g36384, CBR_g83145, CBR_g52560, CBR_g8496, CBR_g48341, CBR_g22490, CBR_g48619, CBR_g48901, CBR_g66724, CBR_g37934, CBR_g48897, CBR_g8708, CBR_g31846, CBR_g18990, CBR_g37635, CBR_g30835, CBR_g48898, CBR_g23279, CBR_g23776, CBR_g3902, CBR_g32469, CBR_g48903,
CBR_g24093, CBR_g45302, CBR_g60130, CBR_g56622, CBR_g3890, CBR_g51324, CBR_g48902, CBR_g23785, CBR_g1010, CBR_g600, CBR_g67426, CBR_g16801, CBR_g49889, CBR_g4057, CBR_g17116, CBR_g8922, CBR_g23002, CBR_g48469, CBR_g48471, CBR_g34543, CBR_g38858, CBR_g55486, CBR_g56861

Protein homeostasis > ubiquitin-proteasome system (203):
CBR_g1021, CBR_g10871, CBR_g10897, CBR_g11160, CBR_g11204, CBR_g12108, CBR_g12172, CBR_g12752, CBR_g12811, CBR_g13038, CBR_g13047, CBR_g16074, CBR_g16890, CBR_g16934, CBR_g17050, CBR_g17139, CBR_g17172, CBR_g17607, CBR_g17730, CBR_g17869, CBR_g17872, CBR_g17932, CBR_g17947, CBR_g18569, CBR_g18677,
CBR_g18772, CBR_g19090, CBR_g19394, CBR_g19443, CBR_g19448, CBR_g19546, CBR_g19585, CBR_g19664, CBR_g19725, CBR_g19731, CBR_g20064, CBR_g20362, CBR_g21216, CBR_g21218, CBR_g21767, CBR_g21847, CBR_g22049, CBR_g22051, CBR_g22391, CBR_g22954, CBR_g23123, CBR_g23334, CBR_g23349, CBR_g23711, CBR_g23784,
CBR_g23790, CBR_g23982, CBR_g24102, CBR_g24445, CBR_g25882, CBR_g26281, CBR_g26311, CBR_g26405, CBR_g26455, CBR_g27883, CBR_g28052, CBR_g28055, CBR_g29366, CBR_g29396, CBR_g29437, CBR_g29648, CBR_g29722, CBR_g29839, CBR_g29873, CBR_g29935, CBR_g30275, CBR_g30306, CBR_g30417, CBR_g30595, CBR_g30624,
CBR_g30766, CBR_g30851, CBR_g30854, CBR_g3123, CBR_g31414, CBR_g31417, CBR_g31425, CBR_g31527, CBR_g3160, CBR_g31992, CBR_g32545, CBR_g3328, CBR_g34200, CBR_g34243, CBR_g34466, CBR_g34614, CBR_g34730, CBR_g35043, CBR_g36268, CBR_g36486, CBR_g36669, CBR_g36847, CBR_g36857, CBR_g36902, CBR_g36920,
CBR_g3706, CBR_g37394, CBR_g37671, CBR_g38273, CBR_g38465, CBR_g38485, CBR_g38541, CBR_g38773, CBR_g39180, CBR_g39181, CBR_g39424, CBR_g39452, CBR_g39544, CBR_g40334, CBR_g40738, CBR_g40799, CBR_g40800, CBR_g40898, CBR_g4103, CBR_g4180, CBR_g41805, CBR_g4323, CBR_g4329, CBR_g4362, CBR_g4379,
CBR_g4437, CBR_g44443, CBR_g44551, CBR_g45403, CBR_g45419, CBR_g45420, CBR_g45609, CBR_g45678, CBR_g46652, CBR_g46706, CBR_g46850, CBR_g47107, CBR_g4741, CBR_g4752, CBR_g4821, CBR_g4830, CBR_g48427, CBR_g4866, CBR_g4871, CBR_g49311, CBR_g49483, CBR_g50012, CBR_g50024, CBR_g50122, CBR_g50130,
CBR_g50356, CBR_g50372, CBR_g50442, CBR_g50833, CBR_g50853, CBR_g51968, CBR_g52634, CBR_g541, CBR_g54108, CBR_g54193, CBR_g54200, CBR_g54797, CBR_g54820, CBR_g54888, CBR_g55165, CBR_g55787, CBR_g55862, CBR_g56096, CBR_g5621, CBR_g567, CBR_g5726, CBR_g6296, CBR_g6299, CBR_g6301, CBR_g6594,
CBR_g66688, CBR_g66808, CBR_g70, CBR_g713, CBR_g726, CBR_g72635, CBR_g74691, CBR_g75710, CBR_g76006, CBR_g777, CBR_g77957, CBR_g791, CBR_g7957, CBR_g805, CBR_g8453, CBR_g8476, CBR_g8584, CBR_g861, CBR_g863, CBR_g8650, CBR_g8662, CBR_g8893, CBR_g8901, CBR_g8951, CBR_g8958,
CBR_g926, CBR_g927, CBR_g928

Protein homeostasis > autophagy (30):
CBR_g12113, CBR_g19475, CBR_g21952, CBR_g23008, CBR_g24398, CBR_g28076, CBR_g28077, CBR_g29958, CBR_g30986, CBR_g34185, CBR_g36585, CBR_g37122, CBR_g3746, CBR_g38482, CBR_g39927, CBR_g4197, CBR_g4422, CBR_g47981, CBR_g50340, CBR_g50474, CBR_g50802, CBR_g51475, CBR_g55388, CBR_g55389, CBR_g5616,
CBR_g6304, CBR_g6541, CBR_g66667, CBR_g66692, CBR_g78886

Protein homeostasis > proteolysis (148):
CBR_g50304, CBR_g51123, CBR_g51816, CBR_g18629, CBR_g34468, CBR_g8055, CBR_g49783, CBR_g24397, CBR_g40573, CBR_g6320, CBR_g54174, CBR_g30331, CBR_g882, CBR_g26105, CBR_g37573, CBR_g41459, CBR_g30649, CBR_g36453, CBR_g39175, CBR_g46856, CBR_g38873, CBR_g45218, CBR_g50353, CBR_g49619, CBR_g23468,
CBR_g30849, CBR_g26284, CBR_g3809, CBR_g31124, CBR_g19880, CBR_g44354, CBR_g54226, CBR_g2905, CBR_g52184, CBR_g8305, CBR_g39885, CBR_g10870, CBR_g16882, CBR_g567, CBR_g66210, CBR_g24272, CBR_g38066, CBR_g39893, CBR_g44353, CBR_g28088, CBR_g12082, CBR_g52643, CBR_g29808, CBR_g1033, CBR_g23680,
CBR_g47937, CBR_g20349, CBR_g37528, CBR_g38919, CBR_g30016, CBR_g69623, CBR_g57074, CBR_g45647, CBR_g51005, CBR_g31121, CBR_g4126, CBR_g30015, CBR_g23943, CBR_g50405, CBR_g30873, CBR_g44355, CBR_g40367, CBR_g37235, CBR_g45246, CBR_g61471, CBR_g10974, CBR_g54230, CBR_g51048, CBR_g19701, CBR_g34462,
CBR_g36283, CBR_g27967, CBR_g562, CBR_g30877, CBR_g24273, CBR_g41467, CBR_g48916, CBR_g951, CBR_g51495, CBR_g27959, CBR_g18715, CBR_g52157, CBR_g44352, CBR_g57076, CBR_g3657, CBR_g21981, CBR_g8503, CBR_g39508, CBR_g52242, CBR_g30632, CBR_g39264, CBR_g51930, CBR_g21950, CBR_g18638, CBR_g30610,
CBR_g12798, CBR_g433, CBR_g57904, CBR_g60060, CBR_g2790, CBR_g20352, CBR_g19023, CBR_g51203, CBR_g24070, CBR_g52247, CBR_g41462, CBR_g49621, CBR_g23782, CBR_g25720, CBR_g78793, CBR_g8944, CBR_g18681, CBR_g57901, CBR_g40142, CBR_g8658, CBR_g54179, CBR_g40856, CBR_g20355, CBR_g61481, CBR_g52249,
CBR_g60063, CBR_g12522, CBR_g2789, CBR_g11167, CBR_g30063, CBR_g28681, CBR_g17092, CBR_g22403, CBR_g45455, CBR_g48772, CBR_g38968, CBR_g52243, CBR_g37642, CBR_g23029, CBR_g46213, CBR_g8333, CBR_g19877, CBR_g8224, CBR_g5596, CBR_g39263, CBR_g12057, CBR_g32472, CBR_g12919

Protein homeostasis > protein repair (2):
CBR_g18585, CBR_g40121

Identifier: 19
Child terms with annotated genes: Protein homeostasis > protein quality control (73); Protein homeostasis > ubiquitin-proteasome system (203); Protein homeostasis > autophagy (30); Protein homeostasis > proteolysis (148); Protein homeostasis > protein repair (2)
